Organism: Halovulum dunhuangense. Proteins placed by automatic annotation (unreviewed entries).

Sub-pathway: 3-deoxy-D-manno-octulosonate from D-ribulose 5-phosphate
Step 2 of 3: 3-deoxy-8-phosphooctulonate synthase (EC 2.5.1.55). Genes: kdsA (HMH01_05520, A0A849L0V3)
  D-arabinose 5-phosphate + phosphoenolpyruvate + H2O = 3-deoxy-alpha-D-manno-2-octulosonate-8-phosphate + phosphate [RHEA:14053]

Pathway: 3-deoxy-D-manno-octulosonate biosynthesis (carbohydrate biosynthesis) in Halovulum dunhuangense.
